MapMan bin: Vesicle trafficking > clathrin coated vesicle (CCV) machinery > clathrin triskelion > heavy chain
Species: Arabidopsis thaliana
Database: MapMan bin assignment (Mercator4 X4, Ensembl Plants 39)
Identifier: 22.1.1.1
Parent bin: Vesicle trafficking > clathrin coated vesicle (CCV) machinery > clathrin triskelion

Genes assigned to this bin (2):
- AT3G08530 (Clathrin, heavy chain)
- AT3G11130 (Clathrin, heavy chain)
